RrC713_p4 targets
Raphanus raphanistrum, PlantRegMap

Method: promoter scan with the factor's binding motif, no further support

Genes with the motif in their promoter (371):
RrC10046_p1, RrC1023_p2, RrC10270_p2, RrC10332_p1, RrC10367_p1, RrC10608_p1, RrC10672_p1, RrC1082_p1, RrC10872_p1, RrC1106_p7, RrC11075_p2, RrC11102_p1, RrC11237_p3, RrC11292_p1, RrC1143_p1, RrC11491_p1, RrC11533_p1, RrC11593_p3, RrC11596_p1, RrC11780_p1, RrC1181_p4, RrC12028_p1, RrC12224_p1, RrC12231_p2, RrC12375_p1,
RrC12468_p1, RrC12488_p1, RrC12743_p1, RrC12771_p1, RrC1292_p1, RrC12999_p1, RrC13169_p1, RrC13200_p1, RrC13287_p1, RrC1328_p2, RrC13464_p1, RrC13633_p1, RrC1376_p2, RrC13892_p1, RrC13936_p2, RrC14034_p1, RrC140_p8, RrC14174_p2, RrC14343_p2, RrC14366_p1, RrC14433_p1, RrC1458_p4, RrC14749_p2, RrC147_p3, RrC150_p7,
RrC15228_p1, RrC1526_p3, RrC15320_p1, RrC15333_p1, RrC15439_p2, RrC15533_p1, RrC1553_p5, RrC156_p15, RrC1571_p5, RrC15841_p2, RrC15927_p1, RrC15946_p2, RrC1601_p4, RrC1602_p4, RrC16148_p2, RrC1617_p4, RrC16281_p1, RrC16341_p1, RrC163_p3, RrC16409_p1, RrC16461_p1, RrC16801_p1, RrC1697_p3, RrC16992_p1, RrC169_p2,
RrC17291_p1, RrC1731_p3, RrC173_p1, RrC17477_p1, RrC1748_p5, RrC176_p6, RrC1782_p4, RrC18047_p1, RrC1808_p1, RrC18201_p1, RrC1827_p5, RrC1836_p4, RrC1845_p2, RrC18607_p1, RrC18709_p1, RrC1873_p4, RrC18986_p1, RrC18_p4, RrC1908_p1, RrC19125_p1, RrC1934_p4, RrC193_p11, RrC19473_p1, RrC1950_p1, RrC1954_p8,
RrC1964_p1, RrC199_p15, RrC19_p9, RrC1_p12, RrC1_p27, RrC1_p28, RrC20015_p1, RrC2001_p6, RrC20029_p2, RrC20079_p2, RrC20133_p1, RrC2022_p4, RrC20274_p1, RrC2043_p4, RrC2061_p1, RrC2068_p3, RrC20740_p1, RrC2095_p2, RrC209_p1, RrC2107_p7, RrC211_p3, RrC2125_p5, RrC21587_p1, RrC21807_p1, RrC21811_p2,
RrC2186_p3, RrC2207_p1, RrC22292_p1, RrC2232_p1, RrC2236_p1, RrC22456_p1, RrC22503_p1, RrC225_p4, RrC22642_p1, RrC227_p10, RrC22859_p1, RrC2315_p7, RrC23180_p1, RrC23218_p1, RrC23381_p1, RrC233_p3, RrC234_p2, RrC2354_p1, RrC23610_p1, RrC2366_p1, RrC2374_p1, RrC23776_p1, RrC2382_p2, RrC23904_p1, RrC24005_p1,
RrC24145_p1, RrC242_p4, RrC2441_p4, RrC2535_p3, RrC2548_p2, RrC25500_p1, RrC25521_p2, RrC2557_p2, RrC2576_p4, RrC2576_p5, RrC2589_p5, RrC2590_p1, RrC2606_p2, RrC26076_p1, RrC2609_p1, RrC265_p1, RrC2705_p2, RrC270_p7, RrC270_p8, RrC27106_p1, RrC2711_p2, RrC2737_p3, RrC2784_p4, RrC2787_p2, RrC27_p6,
RrC27_p7, RrC28105_p1, RrC28454_p1, RrC28570_p1, RrC2873_p1, RrC2884_p5, RrC2897_p2, RrC2899_p2, RrC2945_p3, RrC296_p6, RrC2971_p3, RrC297_p1, RrC30642_p1, RrC3072_p3, RrC30774_p2, RrC3077_p3, RrC3082_p1, RrC3178_p1, RrC3214_p1, RrC3220_p3, RrC3348_p1, RrC336_p5, RrC3376_p2, RrC34322_p1, RrC3467_p1,
RrC354_p7, RrC3573_p1, RrC3573_p2, RrC3583_p3, RrC35_p5, RrC3615_p1, RrC36449_p1, RrC3644_p6, RrC366_p5, RrC3676_p2, RrC36998_p1, RrC37276_p1, RrC373_p4, RrC3766_p2, RrC3777_p1, RrC3791_p1, RrC3839_p5, RrC38730_p1, RrC3889_p1, RrC39312_p1, RrC3931_p2, RrC3959_p2, RrC39720_p1, RrC39740_p1, RrC3986_p1,
RrC4059_p4, RrC406_p5, RrC4083_p4, RrC4120_p1, RrC4134_p2, RrC4157_p2, RrC4157_p3, RrC4164_p4, RrC419_p3, RrC42560_p1, RrC425_p2, RrC4474_p3, RrC4498_p1, RrC457_p3, RrC466_p2, RrC4697_p1, RrC46_p12, RrC4740_p4, RrC4740_p5, RrC4787_p1, RrC4793_p2, RrC4826_p3, RrC4850_p1, RrC4866_p2, RrC4871_p2,
RrC4894_p2, RrC492_p8, RrC4_p15, RrC4_p16, RrC50568_p1, RrC511_p8, RrC514_p3, RrC51619_p1, RrC5164_p1, RrC5252_p1, RrC525_p4, RrC525_p5, RrC52966_p1, RrC529_p5, RrC5320_p1, RrC5347_p1, RrC5361_p1, RrC5382_p3, RrC5382_p4, RrC54354_p1, RrC5540_p2, RrC5558_p3, RrC5591_p3, RrC5598_p1, RrC5598_p2,
RrC561_p2, RrC5654_p2, RrC566_p1, RrC568_p2, RrC5753_p1, RrC5775_p2, RrC5783_p3, RrC5795_p4, RrC5814_p1, RrC584_p10, RrC5884_p2, RrC6087_p2, RrC6102_p3, RrC616_p5, RrC6170_p1, RrC61_p5, RrC6207_p1, RrC6252_p2, RrC629_p6, RrC62_p3, RrC637_p4, RrC63_p16, RrC645_p5, RrC6495_p2, RrC64_p9,
RrC65_p3, RrC660_p1, RrC6661_p2, RrC6664_p3, RrC6686_p1, RrC6699_p1, RrC6707_p1, RrC6721_p2, RrC6746_p1, RrC674_p7, RrC6757_p1, RrC6777_p1, RrC6979_p1, RrC7044_p2, RrC7189_p1, RrC7327_p2, RrC7367_p1, RrC746_p2, RrC7614_p2, RrC765_p1, RrC7680_p1, RrC7704_p2, RrC7779_p3, RrC7780_p3, RrC7838_p1,
RrC794_p1, RrC8012_p1, RrC8062_p1, RrC8136_p1, RrC81_p7, RrC823_p5, RrC824_p5, RrC8278_p2, RrC82_p10, RrC8368_p2, RrC8404_p1, RrC8521_p1, RrC857_p2, RrC85_p10, RrC8608_p1, RrC865_p1, RrC8681_p2, RrC8692_p1, RrC8736_p2, RrC87_p6, RrC8870_p1, RrC8919_p1, RrC901_p8, RrC9026_p3, RrC9106_p2,
RrC9124_p2, RrC9136_p2, RrC9141_p1, RrC9148_p1, RrC9165_p1, RrC9191_p2, RrC9269_p1, RrC9310_p1, RrC9313_p1, RrC933_p7, RrC9405_p1, RrC9410_p1, RrC9481_p2, RrC9492_p2, RrC9522_p3, RrC9676_p1, RrC9781_p2, RrC981_p1, RrC984_p2, RrC9866_p1, RrC9947_p2
